Molybdopterin biosynthesis in Natrinema salifodinae

Class: Cofactor biosynthesis. Proteins placed by automatic annotation (unreviewed entries).

Member: GTP 3',8-cyclase (EC 4.1.99.22). Genes: moaA (SAMN05216285_0599, A0A1I0M7X9)
  GTP + AH2 + S-adenosyl-L-methionine = (8S)-3',8-cyclo-7,8-dihydroguanosine 5'-triphosphate + 5'-deoxyadenosine + L-methionine + A + H(+) [RHEA:49576]
Member: cyclic pyranopterin monophosphate synthase (EC 4.6.1.17). Genes: moaC (SAMN05216285_0241, A0A1I0M0H6)
  (8S)-3',8-cyclo-7,8-dihydroguanosine 5'-triphosphate = cyclic pyranopterin phosphate + diphosphate [RHEA:49580]
Other members. Genes: SAMN05216285_2624 (A0A1I0PJG6), SAMN05216285_2743 (A0A1I0PPJ1)
